Pathway: Drug metabolism - other enzymes - Periplaneta americana (American cockroach)
KEGG pathway pame00983
Organism: Periplaneta americana (American cockroach) (Eukaryotes > Animals > Insects > other Insecta)
The steps and any description are KEGG's general ones. This genome's genes are matched to them by orthology.
Class: Metabolism > Xenobiotics biodegradation and metabolism

Reactions:
Doxifluridine (JP19/INN) => Fluorouracil (JP19/USP/INN). 5'-Deoxy-5-fluorouridine + Orthophosphate <=> 5-FU + 5-Deoxyribose-1-phosphate (R08222, EC 2.4.2.4). Catalysed by thymidine phosphorylase: 138696799.
Fluorouracil (JP19/USP/INN) => 5,6-Dihydro-5-fluorouracil. 5-FU + NADPH + H+ <=> 5,6-Dihydro-5-fluorouracil + NADP+ (R08226, EC 1.3.1.2). Catalysed by dihydropyrimidine dehydrogenase (NADP+): su(r) (138703172).
5,6-Dihydro-5-fluorouracil => alpha-Fluoro-beta-ureidopropionic acid. 5,6-Dihydro-5-fluorouracil + H2O <=> alpha-Fluoro-beta-ureidopropionic acid (R08227, EC 3.5.2.2). Catalysed by dihydropyrimidinase: CRMP (138708130).
alpha-Fluoro-beta-ureidopropionic acid => alpha-Fluoro-beta-alanine. alpha-Fluoro-beta-ureidopropionic acid + H2O <=> alpha-Fluoro-beta-alanine + CO2 + Ammonia (R08228, EC 3.5.1.6). Catalysed by beta-ureidopropionase: 138701103.
Fluorouracil (JP19/USP/INN) <=> 5-Fluorouridine. 5-FU + alpha-D-Ribose 1-phosphate <=> 5-Fluorouridine + Orthophosphate (R08229, EC 2.4.2.3). Catalysed by uridine phosphorylase: 138700025.
5-Fluorouridine => 5-Fluorouridine monophosphate. 5-Fluorouridine + ATP <=> 5-Fluorouridine monophosphate + ADP (R08232, EC 2.7.1.48). Catalysed by uridine kinase: Uck (138704948), l(2)k01209 (138713706).
5-Fluorouridine monophosphate => 5-Fluorouridine diphosphate. ATP + 5-Fluorouridine monophosphate <=> ADP + 5-Fluorouridine diphosphate (R11891, EC 2.7.4.14). Catalysed by UMP-CMP kinase: 138698689, 138707468.
5-Fluorouridine diphosphate => 5-Fluorodeoxyuridine diphosphate. 5-Fluorodeoxyuridine diphosphate + Thioredoxin disulfide + H2O <=> 5-Fluorouridine diphosphate + Thioredoxin (R11893, EC 1.17.4.1). Catalysed by ribonucleoside-diphosphate reductase subunit M1: RnrL (138708999); ribonucleoside-diphosphate reductase subunit M2: RnrS (138710483).
5-Fluorodeoxyuridine diphosphate => 5-Fluorodeoxyuridine triphosphate. ATP + 5-Fluorodeoxyuridine diphosphate <=> ADP + 5-Fluorodeoxyuridine triphosphate (R11895, EC 2.7.4.6). Catalysed by nucleoside-diphosphate kinase: nmdyn-D7 (138704753), 138707848, awd (138707854), 138713338.
5-Fluorodeoxyuridine triphosphate => 5-Fluorodeoxyuridine monophosphate. 5-Fluorodeoxyuridine triphosphate + H2O <=> 5-Fluorodeoxyuridine monophosphate + Diphosphate (R11896, EC 3.6.1.23). Catalysed by dUTP diphosphatase: dUTPase (138702561).
5-Fluorodeoxyuridine monophosphate => 5-Fluorodeoxyuridine diphosphate. ATP + 5-Fluorodeoxyuridine monophosphate <=> ADP + 5-Fluorodeoxyuridine diphosphate (R11892, EC 2.7.4.14). Catalysed by UMP-CMP kinase: 138698689, 138707468.
5-Fluorouridine diphosphate => 5-Fluorouridine triphosphate. ATP + 5-Fluorouridine diphosphate <=> ADP + 5-Fluorouridine triphosphate (R11894, EC 2.7.4.6). Catalysed by nucleoside-diphosphate kinase: nmdyn-D7, 138707848, awd, 138713338.
Fluorouracil (JP19/USP/INN) <=> Floxuridine (USP/INN). 5-FU + 2-Deoxy-D-ribose 1-phosphate <=> 5-Fluorodeoxyuridine + Orthophosphate (R08230, EC 2.4.2.4). Catalysed by thymidine phosphorylase: 138696799.
Floxuridine (USP/INN) => 5-Fluorodeoxyuridine monophosphate. 5-Fluorodeoxyuridine + ATP <=> 5-Fluorodeoxyuridine monophosphate + ADP (R08233, EC 2.7.1.21). Catalysed by thymidine kinase: 138701811.
Fluorouracil (JP19/USP/INN) => 5-Fluorouridine monophosphate. 5-FU + 5-Phospho-alpha-D-ribose 1-diphosphate <=> 5-Fluorouridine monophosphate + Diphosphate (R08231, EC 2.4.2.10). Catalysed by uridine monophosphate synthetase: r-l (138701790).
Mercaptopurine (INN) => 6-Thiourate. 6-Mercaptopurine + 2 H2O + 2 Oxygen <=> 6-Thiourate + 2 Hydrogen peroxide (R08235, EC 1.17.3.2). Catalysed by xanthine dehydrogenase/oxidase: 138700323, 138700325, 138707855, 138707859, 138708125.
6-Thioinosine-5'-monophosphate => 6-Thioxanthine 5'-monophosphate. 6-Thioinosine-5'-monophosphate + NAD+ + H2O <=> 6-Thioxanthine 5'-monophosphate + NADH + H+ (R08240, EC 1.1.1.205). Catalysed by IMP dehydrogenase: ras (138702106).
6-Thioxanthine 5'-monophosphate => 6-Thioguanosine monophosphate. 6-Thioxanthine 5'-monophosphate + ATP + L-Glutamine + H2O <=> 6-Thioguanosine monophosphate + AMP + Diphosphate + L-Glutamate (R08244, EC 6.3.5.2). Catalysed by GMP synthase (glutamine-hydrolysing): bur (138701486).
6-Mercaptopurine ribonucleoside triphosphate => 6-Thioinosine-5'-monophosphate. 6-Mercaptopurine ribonucleoside triphosphate + H2O <=> 6-Thioinosine-5'-monophosphate + Diphosphate (R08243, EC 3.6.1.66). Catalysed by XTP/dITP diphosphohydrolase: 138694660.
Hepatotoxins => R-S-Glutathione. Hepatotoxins + Glutathione <=> R-S-Glutathione (R11905, EC 2.5.1.18). Catalysed by glutathione S-transferase: 138690981, 138701912, 138710736, 138711647, 138711655, 138712143, 138712144, 138712173, 138712309, 138712310, 138712311, 138712312, 138712313, 138712314, 138712315, 138712316, 138712317, 138712318, gfzf (138712565), 138712574, 138712575, 138712577, 138712628, 138713064, 138713069, 138713070, 138713071, 138714809, GstT3 (138714810), 138714813.
SN-38 => SN38 glucuronide. SN-38 + UDP-glucuronate <=> SN38 glucuronide + UDP (R08259, EC 2.4.1.17). Catalysed by glucuronosyltransferase: 138691814, 138691818, 138691826, 138691832, 138691838, 138691846, 138691853, 138691859, 138691871, 138692570, 138692691, 138692692, 138693069, 138693070, 138693085, 138693157, 138693247, 138694559, 138695157, 138695158, 138695159, 138695160, 138695161, 138695162, 138695163, 138695990, 138699523, 138699558, 138699559, 138699627, 138699628, 138699629, 138699630, 138699631, 138699633, 138699634, 138699635, 138699636, 138699637, 138699638, 138699640, 138699641, 138699965, 138699966, 138699968, 138699969, 138699970, 138700415, 138702696, 138702697, 138702766, 138702939, 138703045, 138703096, 138703097, 138703098, 138703099, 138703100, 138703101, 138703102, 138703103, 138703104, 138703105, 138706514, 138706517, 138707450, 138707512, 138707578, 138707583, 138707599, 138707604, 138707610, 138707687, 138709562, 138710504, 138715119, 138716276.
SN38 glucuronide => SN-38. SN38 glucuronide + H2O <=> SN-38 + D-Glucuronate (R08260, EC 3.2.1.31). Catalysed by beta-glucuronidase: 138701674, 138705060, 138705072, 138705086, 138705090, 138708706.

Other genes on the map:
138707699
